A KEGG organism pathway
Organism: Paenibacillus swuensis (Prokaryotes > Bacteria > Bacilli > Paenibacillus)
Derived from the reference map by orthology, which does not show that the pathway is active here.
Only part of this genome's gene assignments is listed here.

## Reaction sequence 1 (genes listed for only part of it)
Step 1: 5-Phospho-alpha-D-ribose 1-diphosphate + L-Glutamine => 5-Phosphoribosylamine. 5-Phosphoribosylamine + Diphosphate + L-Glutamate <=> L-Glutamine + 5-Phospho-alpha-D-ribose 1-diphosphate + H2O (R01072, EC 2.4.2.14). Catalysed by amidophosphoribosyltransferase: SY83_02490.
Step 2: 5-Phosphoribosylamine => 5'-Phosphoribosylglycinamide. ATP + 5-Phosphoribosylamine + Glycine <=> ADP + Orthophosphate + 5'-Phosphoribosylglycinamide (R04144, EC 6.3.4.13). Catalysed by phosphoribosylamine---glycine ligase: SY83_02470.
Step 3: 5'-Phosphoribosylglycinamide => 5'-Phosphoribosyl-N-formylglycinamide. 10-Formyltetrahydrofolate + 5'-Phosphoribosylglycinamide <=> Tetrahydrofolate + 5'-Phosphoribosyl-N-formylglycinamide (R04325, EC 2.1.2.2). Catalysed by phosphoribosylglycinamide formyltransferase 1: SY83_02480. Alternatively: Formate + ATP + 5'-Phosphoribosylglycinamide <=> ADP + Orthophosphate + 5'-Phosphoribosyl-N-formylglycinamide (R06974, EC 6.3.1.21). Catalysed by phosphoribosylglycinamide formyltransferase 2: purT (SY83_07895).
Step 4: 5'-Phosphoribosyl-N-formylglycinamide => 2-(Formamido)-N1-(5'-phosphoribosyl)acetamidine. ATP + 5'-Phosphoribosyl-N-formylglycinamide + L-Glutamine + H2O <=> ADP + Orthophosphate + 2-(Formamido)-N1-(5'-phosphoribosyl)acetamidine + L-Glutamate (R04463, EC 6.3.5.3). Catalysed by phosphoribosylformylglycinamidine synthase subunit PurS: SY83_02505; phosphoribosylformylglycinamidine synthase subunit PurQ / glutaminase: SY83_02500; phosphoribosylformylglycinamidine synthase subunit PurL: SY83_02495.
Step 5: 2-(Formamido)-N1-(5'-phosphoribosyl)acetamidine => Aminoimidazole ribotide. ATP + 2-(Formamido)-N1-(5'-phosphoribosyl)acetamidine <=> ADP + Orthophosphate + Aminoimidazole ribotide (R04208, EC 6.3.3.1). Catalysed by phosphoribosylformylglycinamidine cyclo-ligase: SY83_02485.
Step 6: Aminoimidazole ribotide => 5-Carboxyamino-1-(5-phospho-D-ribosyl)imidazole. ATP + Aminoimidazole ribotide + HCO3- <=> ADP + Orthophosphate + 5-Carboxyamino-1-(5-phospho-D-ribosyl)imidazole (R07404, EC 6.3.4.18). Catalysed by 5-(carboxyamino)imidazole ribonucleotide synthase: SY83_02520.
Step 7: 5-Carboxyamino-1-(5-phospho-D-ribosyl)imidazole <=> 1-(5-Phospho-D-ribosyl)-5-amino-4-imidazolecarboxylate (R07405, EC 5.4.99.18). Catalysed by 5-(carboxyamino)imidazole ribonucleotide mutase: SY83_02525.
Step 8: 1-(5-Phospho-D-ribosyl)-5-amino-4-imidazolecarboxylate <=> 1-(5'-Phosphoribosyl)-5-amino-4-(N-succinocarboxamide)-imidazole. Reaction R04591.
Step 9: 1-(5'-Phosphoribosyl)-5-amino-4-(N-succinocarboxamide)-imidazole <=> 1-(5'-Phosphoribosyl)-5-amino-4-imidazolecarboxamide. 1-(5'-Phosphoribosyl)-5-amino-4-(N-succinocarboxamide)-imidazole <=> Fumarate + 1-(5'-Phosphoribosyl)-5-amino-4-imidazolecarboxamide (R04559, EC 4.3.2.2). Catalysed by adenylosuccinate lyase: SY83_02515.
Step 10: 1-(5'-Phosphoribosyl)-5-amino-4-imidazolecarboxamide => 1-(5'-Phosphoribosyl)-5-formamido-4-imidazolecarboxamide. 10-Formyltetrahydrofolate + 1-(5'-Phosphoribosyl)-5-amino-4-imidazolecarboxamide <=> Tetrahydrofolate + 1-(5'-Phosphoribosyl)-5-formamido-4-imidazolecarboxamide (R04560, EC 2.1.2.3). Catalysed by phosphoribosylaminoimidazolecarboxamide formyltransferase / IMP cyclohydrolase: purH (SY83_02475).
Step 11: 1-(5'-Phosphoribosyl)-5-formamido-4-imidazolecarboxamide <=> IMP. IMP + H2O <=> 1-(5'-Phosphoribosyl)-5-formamido-4-imidazolecarboxamide (R01127, EC 3.5.4.10). Catalysed by phosphoribosylaminoimidazolecarboxamide formyltransferase / IMP cyclohydrolase: purH.

## Reaction sequence 2 (genes listed for only part of it)
Step 1: AMP => IMP. Reaction R00181.
Step 2: IMP => Inosine. IMP + H2O <=> Inosine + Orthophosphate (R01126, EC 3.1.3.5). Catalysed by 5'-nucleotidase: SY83_21695.
Step 3: From the substrate of step 1: AMP => Adenosine. AMP + H2O <=> Adenosine + Orthophosphate (R00183, EC 3.1.3.5). Catalysed by 5'-nucleotidase: SY83_21695.
Step 4: Adenosine => Inosine. Adenosine + H2O <=> Inosine + Ammonia (R01560, EC 3.5.4.4). Catalysed by adenosine deaminase: SY83_10120; purine-nucleoside/S-methyl-5'-thioadenosine phosphorylase / adenosine deaminase: SY83_15115.
Step 5: Inosine <=> Hypoxanthine. Inosine + Orthophosphate <=> Hypoxanthine + alpha-D-Ribose 1-phosphate (R01863, EC 2.4.2.1). Catalysed by purine-nucleoside phosphorylase: SY83_18940, SY83_18945; purine-nucleoside/S-methyl-5'-thioadenosine phosphorylase / adenosine deaminase: SY83_15115; purine/pyrimidine-nucleoside phosphorylase: SY83_08730.
Step 6: Hypoxanthine => Xanthine. Hypoxanthine + NAD+ + H2O <=> Xanthine + NADH + H+ (R01768, EC 1.17.1.4). Catalysed by xanthine dehydrogenase molybdenum-binding subunit: SY83_16725; xanthine dehydrogenase FAD-binding subunit: SY83_16720; xanthine dehydrogenase iron-sulfur-binding subunit: SY83_16730.
Step 7: Xanthine => Urate. Xanthine + NAD+ + H2O <=> Urate + NADH + H+ (R02103, EC 1.17.1.4). Catalysed by xanthine dehydrogenase molybdenum-binding subunit: SY83_16725; xanthine dehydrogenase FAD-binding subunit: SY83_16720; xanthine dehydrogenase iron-sulfur-binding subunit: SY83_16730.

## Reaction sequence 3
Step 1: IMP => Xanthosine 5'-phosphate. IMP + NAD+ + H2O <=> Xanthosine 5'-phosphate + NADH + H+ (R01130, EC 1.1.1.205). Catalysed by IMP dehydrogenase: SY83_06290.
Step 2: Xanthosine 5'-phosphate => GMP. ATP + Xanthosine 5'-phosphate + Ammonia <=> AMP + Diphosphate + GMP (R01230, EC 6.3.5.2). Catalysed by GMP synthase (glutamine-hydrolysing): SY83_02585. Alternatively: ATP + Xanthosine 5'-phosphate + L-Glutamine + H2O <=> AMP + Diphosphate + GMP + L-Glutamate (R01231, EC 6.3.5.2). Catalysed by GMP synthase (glutamine-hydrolysing): SY83_02585.
Step 3: GMP <=> GDP. ATP + GMP <=> ADP + GDP (R00332, EC 2.7.4.8). Catalysed by guanylate kinase: SY83_15635.
Step 4: GDP <=> GTP. ATP + GDP <=> ADP + GTP (R00330, EC 2.7.4.6). Catalysed by nucleoside-diphosphate kinase: SY83_17660, SY83_18575.

## Reaction sequence 4
Step 1: IMP => N6-(1,2-Dicarboxyethyl)-AMP. GTP + IMP + L-Aspartate <=> GDP + Orthophosphate + N6-(1,2-Dicarboxyethyl)-AMP (R01135, EC 6.3.4.4). Catalysed by adenylosuccinate synthase: SY83_06835.
Step 2: N6-(1,2-Dicarboxyethyl)-AMP => AMP. N6-(1,2-Dicarboxyethyl)-AMP <=> Fumarate + AMP (R01083, EC 4.3.2.2). Catalysed by adenylosuccinate lyase: SY83_02515.
Step 3: AMP <=> ADP. ATP + AMP <=> 2 ADP (R00127, EC 2.7.4.3). Catalysed by adenylate kinase: SY83_11515.
Step 4: ADP <=> ATP. ATP + NDP <=> ADP + Nucleoside triphosphate (R00331, EC 2.7.4.6). Catalysed by nucleoside-diphosphate kinase: SY83_17660, SY83_18575.

## Reaction sequence 5
Step 1: ADP => dADP. dADP + Thioredoxin disulfide + H2O <=> Thioredoxin + ADP (R02017, EC 1.17.4.1). Catalysed by ribonucleoside-diphosphate reductase alpha chain: SY83_07820, SY83_20400; ribonucleoside-diphosphate reductase beta chain: SY83_07825.
Step 2: dADP <=> dATP. ATP + dADP <=> ADP + dATP (R01137, EC 2.7.4.6). Catalysed by nucleoside-diphosphate kinase: SY83_17660, SY83_18575.
Step 3: New starting compound: GDP => dGDP. dGDP + Thioredoxin disulfide + H2O <=> GDP + Thioredoxin (R02019, EC 1.17.4.1). Catalysed by ribonucleoside-diphosphate reductase alpha chain: SY83_07820, SY83_20400; ribonucleoside-diphosphate reductase beta chain: SY83_07825.
Step 4: dGDP <=> dGTP. ATP + dGDP <=> ADP + dGTP (R01857, EC 2.7.4.6). Catalysed by nucleoside-diphosphate kinase: SY83_17660, SY83_18575.
Step 5: New starting compound: CDP => dCDP. dCDP + Thioredoxin disulfide + H2O <=> Thioredoxin + CDP (R02024, EC 1.17.4.1). Catalysed by ribonucleoside-diphosphate reductase alpha chain: SY83_07820, SY83_20400; ribonucleoside-diphosphate reductase beta chain: SY83_07825.
Step 6: dCDP => dCTP. ATP + dCDP <=> ADP + dCTP (R02326, EC 2.7.4.6). Catalysed by nucleoside-diphosphate kinase: SY83_17660, SY83_18575.
Step 7: New starting compound: UDP => dUDP. dUDP + Thioredoxin disulfide + H2O <=> Thioredoxin + UDP (R02018, EC 1.17.4.1). Catalysed by ribonucleoside-diphosphate reductase alpha chain: SY83_07820, SY83_20400; ribonucleoside-diphosphate reductase beta chain: SY83_07825.
Step 8: dUDP => dUTP. ATP + dUDP <=> ADP + dUTP (R02331, EC 2.7.4.6). Catalysed by nucleoside-diphosphate kinase: SY83_17660, SY83_18575.

## Reaction sequence 6
Step 1: GMP => Guanosine. GMP + H2O <=> Guanosine + Orthophosphate (R01227, EC 3.1.3.5). Catalysed by 5'-nucleotidase: SY83_21695.
Step 2: Guanosine <=> Guanine. Guanosine + Orthophosphate <=> Guanine + alpha-D-Ribose 1-phosphate (R02147, EC 2.4.2.1). Catalysed by purine-nucleoside phosphorylase: SY83_18940, SY83_18945; purine-nucleoside/S-methyl-5'-thioadenosine phosphorylase / adenosine deaminase: SY83_15115; purine/pyrimidine-nucleoside phosphorylase: SY83_08730.
Step 3: Guanine => Xanthine. Guanine + H2O <=> Xanthine + Ammonia (R01676, EC 3.5.4.3). Catalysed by guanine deaminase: SY83_10480.
Step 4: Xanthine => Urate. Reaction R02103 (SY83_16725, SY83_16720, SY83_16730), as in step 7 of reaction sequence 2.

## Reaction sequence 7 (genes listed for only part of it)
Step 1: Xanthine => Urate. Reaction R02103 (SY83_16725, SY83_16720, SY83_16730), as in step 7 of reaction sequence 2.
Step 2: Urate => 5-Hydroxyisourate. Urate + Oxygen + H2O <=> 5-Hydroxyisourate + Hydrogen peroxide (R02106, EC 1.7.3.3). Catalysed by urate oxidase / 2-oxo-4-hydroxy-4-carboxy-5-ureidoimidazoline decarboxylase: SY83_16740.
Step 3: 5-Hydroxyisourate => 5-Hydroxy-2-oxo-4-ureido-2,5-dihydro-1H-imidazole-5-carboxylate. 5-Hydroxyisourate + H2O <=> 5-Hydroxy-2-oxo-4-ureido-2,5-dihydro-1H-imidazole-5-carboxylate (R06601, EC 3.5.2.17). Catalysed by 5-hydroxyisourate hydrolase: SY83_16745.
Step 4: 5-Hydroxy-2-oxo-4-ureido-2,5-dihydro-1H-imidazole-5-carboxylate => (S)-Allantoin. 5-Hydroxy-2-oxo-4-ureido-2,5-dihydro-1H-imidazole-5-carboxylate <=> (S)-Allantoin + CO2 (R06604, EC 4.1.1.97). Catalysed by 2-oxo-4-hydroxy-4-carboxy-5-ureidoimidazoline decarboxylase: SY83_16735; urate oxidase / 2-oxo-4-hydroxy-4-carboxy-5-ureidoimidazoline decarboxylase: SY83_16740.
Step 5: (S)-Allantoin <=> Allantoate. (S)-Allantoin + H2O <=> Allantoate (R02425, EC 3.5.2.5). Catalysed by allantoinase: SY83_16750.
Step 6: Allantoate <=> Urea. Reaction R02422.

## Further reactions
* D-Ribose 5-phosphate => 5-Phospho-alpha-D-ribose 1-diphosphate. ATP + D-Ribose 5-phosphate <=> AMP + 5-Phospho-alpha-D-ribose 1-diphosphate (R01049, EC 2.7.6.1). Catalysed by ribose-phosphate pyrophosphokinase: SY83_11775.
* 1-(5'-Phosphoribosyl)-5-amino-4-imidazolecarboxamide <=> 5-Amino-4-imidazolecarboxyamide. 1-(5'-Phosphoribosyl)-5-amino-4-imidazolecarboxamide + Diphosphate <=> 5-Amino-4-imidazolecarboxyamide + 5-Phospho-alpha-D-ribose 1-diphosphate (R04378, EC 2.4.2.7). Catalysed by adenine phosphoribosyltransferase: SY83_14035.
* Adenine => Hypoxanthine. Adenine + H2O <=> Hypoxanthine + Ammonia (R01244, EC 3.5.4.2). Catalysed by adenine deaminase: SY83_17365.
* Hypoxanthine => IMP. IMP + Diphosphate <=> Hypoxanthine + 5-Phospho-alpha-D-ribose 1-diphosphate (R01132, EC 2.4.2.8). Catalysed by hypoxanthine phosphoribosyltransferase: SY83_06415.
* Adenine <=> Deoxyadenosine. Deoxyadenosine + Orthophosphate <=> Adenine + 2-Deoxy-D-ribose 1-phosphate (R02557, EC 2.4.2.1). Catalysed by purine-nucleoside phosphorylase: SY83_18940, SY83_18945.
* dAMP <=> dADP. ATP + dAMP <=> ADP + dADP (R01547, EC 2.7.4.3). Catalysed by adenylate kinase: SY83_11515.
* dAMP <=> Deoxyadenosine. dAMP + H2O <=> Deoxyadenosine + Orthophosphate (R02088, EC 3.1.3.5, 3.1.3.89). Catalysed by 5'-nucleotidase: SY83_21695; 5'-deoxynucleotidase: SY83_21530.
* Deoxyadenosine => Deoxyinosine. Deoxyadenosine + H2O <=> Deoxyinosine + Ammonia (R02556, EC 3.5.4.4). Catalysed by adenosine deaminase: SY83_10120.
* Deoxyinosine <=> Hypoxanthine. Deoxyinosine + Orthophosphate <=> Hypoxanthine + 2-Deoxy-D-ribose 1-phosphate (R02748, EC 2.4.2.1). Catalysed by purine-nucleoside phosphorylase: SY83_18940, SY83_18945.
* AMP <=> Adenine. AMP + Diphosphate <=> Adenine + 5-Phospho-alpha-D-ribose 1-diphosphate (R00190, EC 2.4.2.7). Catalysed by adenine phosphoribosyltransferase: SY83_14035.
* Adenosine <=> Adenine. Adenosine + Orthophosphate <=> Adenine + alpha-D-Ribose 1-phosphate (R01561, EC 2.4.2.1). Catalysed by purine-nucleoside phosphorylase: SY83_18940, SY83_18945; purine-nucleoside/S-methyl-5'-thioadenosine phosphorylase / adenosine deaminase: SY83_15115; purine/pyrimidine-nucleoside phosphorylase: SY83_08730.
* Xanthine => Xanthosine 5'-phosphate. Xanthosine 5'-phosphate + Diphosphate <=> Xanthine + 5-Phospho-alpha-D-ribose 1-diphosphate (R02142, EC 2.4.2.22, 2.4.2.8). Catalysed by hypoxanthine phosphoribosyltransferase: SY83_06415; xanthine phosphoribosyltransferase: SY83_20460.
* Xanthosine 5'-phosphate => Xanthosine. Xanthosine 5'-phosphate + H2O <=> Xanthosine + Orthophosphate (R02719, EC 3.1.3.5). Catalysed by 5'-nucleotidase: SY83_21695.
* Xanthosine <=> Xanthine. Xanthosine + Orthophosphate <=> Xanthine + alpha-D-Ribose 1-phosphate (R02297, EC 2.4.2.1). Catalysed by purine-nucleoside phosphorylase: SY83_18940, SY83_18945; purine/pyrimidine-nucleoside phosphorylase: SY83_08730.
* Allantoate => (S)-Ureidoglycine. Allantoate + H2O <=> (S)-Ureidoglycine + Ammonia + CO2 (R02423, EC 3.5.3.9). Catalysed by allantoate deiminase: SY83_16755, SY83_21845.
* Urea => HCO3- + Ammonia. Urea + 2 H2O <=> HCO3- + 2 Ammonia (R13420, EC 3.5.1.5). Catalysed by urease subunit alpha: ureC (SY83_07990); urease subunit beta: SY83_07985; urease subunit gamma: SY83_07980.
* (S)-Ureidoglycine => Glycine + Oxalureate. (S)-Ureidoglycine + Glyoxylate <=> Glycine + Oxalureate (R10908, EC 2.6.1.112). Catalysed by (S)-ureidoglycine---glyoxylate transaminase: SY83_16760.
* Guanine => GMP. GMP + Diphosphate <=> Guanine + 5-Phospho-alpha-D-ribose 1-diphosphate (R01229, EC 2.4.2.22, 2.4.2.8). Catalysed by hypoxanthine phosphoribosyltransferase: SY83_06415; xanthine phosphoribosyltransferase: SY83_20460.
* dGTP => dGMP. dGTP + H2O <=> dGMP + Diphosphate (R01855, EC 3.6.1.-). Catalysed by XTP/dITP diphosphohydrolase: SY83_13640.
* dGMP <=> Deoxyguanosine. dGMP + H2O <=> Deoxyguanosine + Orthophosphate (R01968, EC 3.1.3.5, 3.1.3.89). Catalysed by 5'-nucleotidase: SY83_21695; 5'-deoxynucleotidase: SY83_21530.
* dGMP <=> dGDP. ATP + dGMP <=> ADP + dGDP (R02090, EC 2.7.4.8). Catalysed by guanylate kinase: SY83_15635.
* N6-Succino-2-amino-2'-deoxyadenylate => dZMP. N6-Succino-2-amino-2'-deoxyadenylate <=> dZMP + Fumarate (R12851, EC 4.3.2.2). Catalysed by adenylosuccinate lyase: SY83_02515.
* dZMP => dZDP. dZMP + ATP <=> dZDP + ADP (R12852, EC 2.7.4.8). Catalysed by guanylate kinase: SY83_15635.
* dZDP => dZTP. dZDP + ATP <=> dZTP + ADP (R12853, EC 2.7.4.6). Catalysed by nucleoside-diphosphate kinase: SY83_17660, SY83_18575.
* Deoxyguanosine <=> Guanine. Deoxyguanosine + Orthophosphate <=> Guanine + 2-Deoxy-D-ribose 1-phosphate (R01969, EC 2.4.2.1). Catalysed by purine-nucleoside phosphorylase: SY83_18940, SY83_18945.
* dGTP => Deoxyguanosine. dGTP + H2O <=> Deoxyguanosine + Triphosphate (R01856, EC 3.1.5.1). Catalysed by dGTPase: SY83_01240.
* GTP => Guanosine 3'-diphosphate 5'-triphosphate. ATP + GTP <=> AMP + Guanosine 3'-diphosphate 5'-triphosphate (R00429, EC 2.7.6.5). Catalysed by GTP diphosphokinase / guanosine-3',5'-bis(diphosphate) 3'-diphosphatase: SY83_14045; GTP pyrophosphokinase: SY83_20550.
* Guanosine 3'-diphosphate 5'-triphosphate <=> Guanosine 3',5'-bis(diphosphate). Guanosine 3'-diphosphate 5'-triphosphate + H2O <=> Guanosine 3',5'-bis(diphosphate) + Orthophosphate (R03409, EC 3.6.1.11, 3.6.1.40). Catalysed by exopolyphosphatase / guanosine-5'-triphosphate,3'-diphosphate pyrophosphatase: SY83_21570.
* Guanosine 3',5'-bis(diphosphate) <=> GDP. Guanosine 3',5'-bis(diphosphate) + H2O <=> GDP + Diphosphate (R00336, EC 3.1.7.2). Catalysed by GTP diphosphokinase / guanosine-3',5'-bis(diphosphate) 3'-diphosphatase: SY83_14045.
* IDP <=> ITP. ATP + IDP <=> ADP + ITP (R00722, EC 2.7.4.6). Catalysed by nucleoside-diphosphate kinase: SY83_17660, SY83_18575.
* ITP => IMP. ITP + H2O <=> IMP + Diphosphate (R00720, EC 3.6.1.66). Catalysed by XTP/dITP diphosphohydrolase: SY83_13640.
* ADP-ribose => D-Ribose 5-phosphate. ADP-ribose + H2O <=> AMP + D-Ribose 5-phosphate (R01054, EC 3.6.1.13, 3.6.1.-). Catalysed by ADP-ribose diphosphatase: SY83_19035.
* alpha-D-Ribose 1-phosphate <=> D-Ribose 5-phosphate (R01057, EC 5.4.2.2, 5.4.2.7). Catalysed by phosphoglucomutase: SY83_10855; phosphopentomutase: SY83_18950.
* XTP => Xanthosine 5'-phosphate. XTP + H2O <=> Xanthosine 5'-phosphate + Diphosphate (R02720, EC 3.6.1.66). Catalysed by XTP/dITP diphosphohydrolase: SY83_13640.
* dIDP <=> dITP. ATP + dIDP <=> ADP + dITP (R03530, EC 2.7.4.6). Catalysed by nucleoside-diphosphate kinase: SY83_17660, SY83_18575.
* dITP => 2'-Deoxyinosine 5'-phosphate. dITP + H2O <=> 2'-Deoxyinosine 5'-phosphate + Diphosphate (R03531, EC 3.6.1.66). Catalysed by XTP/dITP diphosphohydrolase: SY83_13640.
* 2',3'-Cyclic AMP => 3'-AMP. 2',3'-Cyclic AMP + H2O <=> 3'-AMP (R03537, EC 3.1.4.16). Catalysed by 2',3'-cyclic-nucleotide 2'-phosphodiesterase: SY83_16420.
* 2',3'-Cyclic GMP => Guanosine 3'-phosphate. 2',3'-Cyclic GMP + H2O <=> Guanosine 3'-phosphate (R05135, EC 3.1.4.16). Catalysed by 2',3'-cyclic-nucleotide 2'-phosphodiesterase: SY83_16420.
* Sulfate => Adenylyl sulfate. ATP + Sulfate <=> Diphosphate + Adenylyl sulfate (R00529, EC 2.7.7.4). Catalysed by sulfate adenylyltransferase: sat (SY83_11580).

This pathway is Purine metabolism - Paenibacillus swuensis.
KEGG pathway pswu00230
Class: Metabolism > Nucleotide metabolism

## Modules complete in this genome
* De novo purine biosynthesis, PRPP + glutamine => IMP (M00048)
* Adenine ribonucleotide biosynthesis, IMP => ADP,ATP (M00049)
* Guanine ribonucleotide biosynthesis, IMP => GDP,GTP (M00050)
* Deoxyribonucleotide biosynthesis, ADP/GDP/CDP/UDP => dATP/dGTP/dCTP/dUTP (M00053)
* PRPP biosynthesis, ribose-5P => PRPP (M00005)
* Guanine ribonucleotide degradation, GMP => Urate (M00959)
* Adenine ribonucleotide degradation, AMP => Urate (M00958)
